# Pinene, camphor and geraniol degradation - Halopseudomonas sp. SMJS2
KEGG pathway hasm00907
Organism: Halopseudomonas sp. SMJS2 (Prokaryotes > Bacteria > other Gammaproteobacteria > Halopseudomonas)
Genes are placed on KEGG's reference pathway by orthology. The organism may not use every step.
Class: Metabolism > Metabolism of terpenoids and polyketides

Reactions:
- 3-Hydroxy-3-(4-methylpent-3-en-1-yl)glutaryl-CoA => 7-Methyl-3-oxo-6-octenoyl-CoA. 3-Hydroxy-3-(4-methylpent-3-en-1-yl)glutaryl-CoA <=> 7-Methyl-3-oxo-6-octenoyl-CoA + Acetate (R08090, EC 4.1.3.4). Catalysed by hydroxymethylglutaryl-CoA lyase: QAO71_04465.
- 7-Methyl-3-oxo-6-octenoyl-CoA => 5-Methylhex-4-enoyl-CoA. 7-Methyl-3-oxo-6-octenoyl-CoA + CoA <=> 5-Methylhex-4-enoyl-CoA + Acetyl-CoA (R08091, EC 2.3.1.16). Catalysed by acetyl-CoA acyltransferase: QAO71_06000, fadA (QAO71_07495), QAO71_12525, QAO71_12560.
- (2E)-5-Methylhexa-2,4-dienoyl-CoA => 3-Hydroxy-5-methylhex-4-enoyl-CoA. (2E)-5-Methylhexa-2,4-dienoyl-CoA + H2O <=> 3-Hydroxy-5-methylhex-4-enoyl-CoA (R08093, EC 4.2.1.17). Catalysed by enoyl-CoA hydratase: QAO71_12365; 3-hydroxyacyl-CoA dehydrogenase / enoyl-CoA hydratase / 3-hydroxybutyryl-CoA epimerase / enoyl-CoA isomerase: fadB (QAO71_07490).
- 3-Hydroxy-5-methylhex-4-enoyl-CoA => 5-Methyl-3-oxo-4-hexenoyl-CoA. 3-Hydroxy-5-methylhex-4-enoyl-CoA + NAD+ <=> 5-Methyl-3-oxo-4-hexenoyl-CoA + NADH + H+ (R08094, EC 1.1.1.35). Catalysed by 3-hydroxyacyl-CoA dehydrogenase / enoyl-CoA hydratase / 3-hydroxybutyryl-CoA epimerase / enoyl-CoA isomerase: fadB.
- 5-Methyl-3-oxo-4-hexenoyl-CoA => 3-Methylcrotonyl-CoA. 5-Methyl-3-oxo-4-hexenoyl-CoA + CoA <=> 3-Methylcrotonyl-CoA + Acetyl-CoA (R08095, EC 2.3.1.16). Catalysed by acetyl-CoA acyltransferase: QAO71_06000, fadA, QAO71_12525, QAO71_12560.
- cis-2-Methyl-5-isopropylhexa-2,5-dienoyl-CoA => 3-Hydroxy-2,6-dimethyl-5-methylene-heptanoyl-CoA. cis-2-Methyl-5-isopropylhexa-2,5-dienoyl-CoA + H2O <=> 3-Hydroxy-2,6-dimethyl-5-methylene-heptanoyl-CoA (R06411, EC 4.2.1.17). Catalysed by enoyl-CoA hydratase: QAO71_12365; 3-hydroxyacyl-CoA dehydrogenase / enoyl-CoA hydratase / 3-hydroxybutyryl-CoA epimerase / enoyl-CoA isomerase: fadB.
- trans-2-Methyl-5-isopropylhexa-2,5-dienoyl-CoA => 3-Hydroxy-2,6-dimethyl-5-methylene-heptanoyl-CoA. trans-2-Methyl-5-isopropylhexa-2,5-dienoyl-CoA + H2O <=> 3-Hydroxy-2,6-dimethyl-5-methylene-heptanoyl-CoA (R06412, EC 4.2.1.17). Catalysed by enoyl-CoA hydratase: QAO71_12365; 3-hydroxyacyl-CoA dehydrogenase / enoyl-CoA hydratase / 3-hydroxybutyryl-CoA epimerase / enoyl-CoA isomerase: fadB.
